S-adenosyl-L-methionine cycle

Organism: Vigna angularis
Source: Plant Reactome R-VAN-1119501; GO: L-methionine cycle (GO:0033353)

Inferred computationally, by protein orthology, from the curated rice pathway; names of forms and residue numbers follow that pathway's proteins.

Part of: Amino acid metabolism

Steps in order:

Reaction 1: Adenosylhomocysteinase
Equation: AdoHcy + H2O -> LHCYS + Ade-Rib
Location: cytosol
Enzyme or catalyst: LOC108329188, adenosylhomocysteinase activity (EC 3.13.2.1)
Where:
  AdoHcy = S-adenosyl-L-homocysteine zwitterion
  LHCYS = L-homocysteine
  Ade-Rib = adenosine
Followed by: step 2

Reaction 2: 5-methyltetrahydropteroyltriglutamate--homocysteine S-methyltransferase
Equation: LHCYS + 5-methyltetrahydropteroyltri-L-glutamate -> L-Met + tetrahydropteroyltri-L-glutamate
Location: cytosol
Enzyme or catalyst: Homologues of 5-methyltetrahydropteroyltriglutamate--homocysteine methyltransferase (LOC_OS12G42876.1), 5-methyltetrahydropteroyltriglutamate-homocysteine S-methyltransferase activity (EC 2.1.1.14)
Where:
  5-methyltetrahydropteroyltri-L-glutamate = 5-methyltetrahydropteroyltri-L-glutamic acid
  L-Met = L-methionine zwitterion
  tetrahydropteroyltri-L-glutamate = tetrahydropteroyltri-L-glutamic acid
  Homologues of 5-methyltetrahydropteroyltriglutamate--homocysteine methyltransferase (LOC_OS12G42876.1) = any of LOC108328999, LR48_Vigan09g203700, LOC108346056
Follows, from another pathway: cystathionine beta-lyase (in Methionine biosynthesis II)
Followed by: step 3

Reaction 3: Methionine adenosyltransferase
Equation: L-Met + ATP + H2O -> AdoMet + Pi + PPi
Location: cytosol
Enzyme or catalyst: Homologues of S-adenosylmethionine synthetase (LOC_OS05G04510.1), methionine adenosyltransferase activity (EC 2.5.1.6)
Where:
  AdoMet = S-adenosyl-L-methionine zwitterion
  Homologues of S-adenosylmethionine synthetase (LOC_OS05G04510.1) = any of LOC108329317, LOC108325825, LR48_Vigan03g274200
Leads on, in another pathway, to: 1-aminocyclopropane-1-carboxylate synthase (in Methionine salvage pathway)

Members (7): LOC108325825, LOC108328999, LOC108329188, LOC108329317, LOC108346056, LR48_Vigan03g274200, LR48_Vigan09g203700